MapMan bin: RNA biosynthesis > RNA polymerase III-dependent transcription > TFIIIc transcription factor complex > component TFC1/Tau95
Species: Digitaria exilis
Database: MapMan bin assignment (PLAZA 5.0)
Identifier: 15.4.4.1
Parent bin: RNA biosynthesis > RNA polymerase III-dependent transcription > TFIIIc transcription factor complex

Genes assigned to this bin (3):
- Dexi9A01G0040640
- Dexi9A01G0040650
- Dexi9B01G0039750
